# Nitrogen metabolism - Antiquaquibacter oligotrophicus
KEGG pathway aog00910
Organism: Antiquaquibacter oligotrophicus (Prokaryotes > Bacteria > Actinomycetota > Antiquaquibacter)
The steps and any description are KEGG's general ones. This genome's genes are matched to them by orthology.
Class: Metabolism > Energy metabolism

The biological process of the nitrogen cycle is a complex interplay among different microorganisms catalyzing different reactions, where nitrogen is found in various oxidation states ranging from +5 in nitrate to -3 in ammonia. The core nitrogen cycle involves four reduction pathways and two oxidation pathways. Nitrogen fixation is the process of reducing atmospheric molecular nitrogen to ammonia, a biologically useful reduced form incorporated into amino acids and other vital compounds. The ability of fixing atmospheric nitrogen by the nitrogenase enzyme complex is present in restricted prokaryotes (diazotrophs). The other reduction pathways are assimilatory nitrate reduction and dissimilatory nitrate reduction both for conversion to ammonia, and denitrification. Denitrification is a respiration in which nitrate or nitrite is reduced as a terminal electron acceptor under low oxygen or anoxic conditions, producing gaseous nitrogen compounds (N2, NO and N2O) to the atmosphere. The two oxidation pathways are nitrification and anaerobic ammonium oxidation (anammox). Nitrification is the oxidation of ammonia (NH3) with oxygen into nitrite followed by the oxidation of nitrite into nitrate. The first step is performed by ammonia-oxidizing microorganisms (e.g., Nitrosomonas and Nitrosococcus) and the second step by nitrite-oxidizing microorganisms (e.g., Nitrobacter). Anammox is a biochemical process of oxidizing ammonium (NH4+) into dinitrogen gas (N2) using nitrite as an electron acceptor. It occurs in the anammoxosome, a membrane bound compartment inside the cytoplasm, of anammox bacteria (e.g., Planctomycetes).

Reactions
Ammonia => L-Glutamine. ATP + L-Glutamate + Ammonia <=> ADP + Orthophosphate + L-Glutamine (R00253, EC 6.3.1.2). Catalysed by glutamine synthetase: LH407_11055, LH407_13945, glnA (LH407_13960).
L-Glutamate <=> Ammonia. L-Glutamate + NADP+ + H2O <=> 2-Oxoglutarate + Ammonia + NADPH + H+ (R00248, EC 1.4.1.13). Catalysed by glutamate synthase (NADPH) large chain: gltB (LH407_00310); glutamate synthase (NADPH) small chain: LH407_00315.
L-Glutamine => L-Glutamate. 2 L-Glutamate + NADP+ <=> L-Glutamine + 2-Oxoglutarate + NADPH + H+ (R00114, EC 1.4.1.13). Catalysed by glutamate synthase (NADPH) large chain: gltB; glutamate synthase (NADPH) small chain: LH407_00315.
CO2 => HCO3-. HCO3- + H+ <=> CO2 + H2O (R10092, EC 4.2.1.1). Catalysed by carbonic anhydrase: LH407_03385.
